# C5-Branched dibasic acid metabolism - Haloterrigena turkmenica
KEGG pathway htu00660
Organism: Haloterrigena turkmenica (Prokaryotes > Archaea > Methanobacteriota > Haloterrigena)
Derived from the reference map by orthology, which does not show that the pathway is active here.
Class: Metabolism > Carbohydrate metabolism

[Isoleucine biosynthesis, pyruvate => 2-oxobutanoate (module M00535, complete in this genome)]
(1) Pyruvate => (R)-2-Methylmalate. Acetyl-CoA + Pyruvate + H2O <=> (R)-2-Methylmalate + CoA (R07399, EC 2.3.3.21). Catalysed by (R)-citramalate synthase: Htur_2489.
(2) (R)-2-Methylmalate <=> 2-Methylmaleate. (R)-2-Methylmalate <=> 2-Methylmaleate + H2O (R03896, EC 4.2.1.35). Catalysed by 3-isopropylmalate/(R)-2-methylmalate dehydratase large subunit: Htur_2765; 3-isopropylmalate/(R)-2-methylmalate dehydratase small subunit: Htur_2764.
(3) 2-Methylmaleate <=> D-erythro-3-Methylmalate. 2-Methylmaleate + H2O <=> D-erythro-3-Methylmalate (R03898, EC 4.2.1.35). Catalysed by 3-isopropylmalate/(R)-2-methylmalate dehydratase large subunit: Htur_2765; 3-isopropylmalate/(R)-2-methylmalate dehydratase small subunit: Htur_2764.
(4) D-erythro-3-Methylmalate <=> 2-Oxobutanoate. 2-Oxobutanoate + CO2 + NADH + H+ <=> D-erythro-3-Methylmalate + NAD+ (R00994, EC 1.1.1.85). Catalysed by 3-isopropylmalate dehydrogenase: Htur_2762.

[Further reactions]
- Pyruvate => Parapyruvate. Parapyruvate <=> 2 Pyruvate (R00008, EC 4.1.3.17). Catalysed by 4-hydroxy-4-methyl-2-oxoglutarate aldolase: Htur_0823.
- Pyruvate => (S)-2-Acetolactate. (S)-2-Acetolactate + CO2 <=> 2 Pyruvate (R00226, EC 2.2.1.6). Catalysed by acetolactate synthase I/II/III large subunit: Htur_0734, Htur_2769, Htur_2877, Htur_4383, Htur_4459; acetolactate synthase I/III small subunit: Htur_2768.
- L-threo-3-Methylaspartate <=> L-Glutamate (R00262, EC 5.4.99.1). Catalysed by methylaspartate mutase sigma subunit: Htur_2791, Htur_1594; methylaspartate mutase epsilon subunit: Htur_1593.
- Propanoyl-CoA + Glyoxylate <=> L-erythro-3-Methylmalyl-CoA (R00934, EC 4.1.3.24). Catalysed by beta-methylmalyl-CoA/(S)-malyl-CoA lyase: Htur_1590.
- L-erythro-3-Methylmalyl-CoA <=> 2-Methylfumaryl-CoA. L-erythro-3-Methylmalyl-CoA <=> 2-Methylfumaryl-CoA + H2O (R05076, EC 4.2.1.148). Catalysed by 2-methylfumaryl-CoA hydratase: Htur_1591.
- Itaconate <=> Itaconyl-CoA. ATP + Itaconate + CoA <=> ADP + Orthophosphate + Itaconyl-CoA (R02404, EC 6.2.1.5). Catalysed by succinyl-CoA synthetase alpha subunit: Htur_2061; succinyl-CoA synthetase beta subunit: Htur_2062.
- L-threo-3-Methylaspartate => Mesaconate. L-threo-3-Methylaspartate <=> Mesaconate + Ammonia (R03696, EC 4.3.1.2). Catalysed by methylaspartate ammonia-lyase: Htur_1592.

[Modules complete in this genome]
- Isoleucine biosynthesis, pyruvate => 2-oxobutanoate (M00535)
